L-alanine degradation III

Organism: Brachypodium distachyon
Source: BrachypodiumCyc table of 20230103 (computationally predicted pathway/genome database)

Identifier: ALANINE-DEG3-PWY
Pathway class: L-alanine Degradation
Evidence in the reference record: computational, experimental
References: PMID 19396236

Summary (from the reference record of this pathway):
Not much was known about alanine metabolism in plants until fairly recently. It has been shown that alanine is produced in large amounts and becomes one of the most abundant amino acids in plant roots under hypoxic conditions, and that alanine concentration decreases after the plants were returned to normal oxygen conditions. It is hypothesized that during hypoxia, alanine production maybe an effective mechanism used by plants to conserve nitrogen and carbon atoms that otherwise would be lost by anaerobic fermentation. Upon return to normal oxygen conditions, alanine degradation releases the stored nitrogen and carbon pools. alanine:oxoglutarate aminotransferase (AOAT) catalyzes a reversible reaction that is involved in both biosynthesis and degradation of alanine. The Arabidopsis genome has a gene family of four AOAT genes. Two of them, AOAT1 and AOAT2 (GGAT1 and GGAT2, respectively) were shown, by in vitro assay using recombinant proteins, have four aminotransferase activities, namely glutamate:glyoxylate aminotransferase, alanine:glyoxylate aminotransferase, glutamate:pyruvate aminotransferase and AOAT. The two recombinant proteins exhibited very similar Km values towards amino acid substrates glutamate and alanine, as well as the oxoacid substrates glyoxylate, pyruvate and 2-oxoglutarate. Among the four enzyme activities, glutamate:glyoxylate aminotransferase and alanine:glyoxylate aminotransferase activities were most drastically reduced in the AOAT1 knock-out plants indicating AOAT1 is primarily involved in photorespiration. In agreement with this, the enzyme is located in peroxisomes. AOAT3 (AlaAT2) is predicted located in the mitochondrion. AOAT4 (AlaAT1) is located in the cytosol. Expression of these genes is induced under hypoxic conditions. Comparison of the AOAT4 knock-out mutants with wild type plants for alanine concentration changes over hypoxic stress and the subsequent recovery indicated that AOAT4 is primarily involved in alanine breakdown during recovery from low oxygen stress. Alanine biosynthesis under hypoxia does not require AOAT4 activity. The in vivo role of AOAT2 and AOAT3 is not clear.

Reactions in order:
1. L-alanine + 2-oxoglutarate <=> pyruvate + L-glutamate (EC 2.6.1.2; ALANINE-AMINOTRANSFERASE-RXN)
   enzyme: glutamate—pyruvate aminotransferase, encoded by Bradi1g20995, Bradi1g59220, Bradi3g23160, Bradi4g31003, Bradi5g20427

Genes (5): Bradi1g20995, Bradi1g59220, Bradi3g23160, Bradi4g31003, Bradi5g20427
